Protein lipoylation via endogenous pathway in Colletotrichum tanaceti

Class: Protein modification. Proteins placed by automatic annotation (unreviewed entries).

Sub-pathway: protein N(6)-(lipoyl)lysine from octanoyl-[acyl-carrier-protein]
Step 2 of 2: lipoyl synthase (EC 2.8.1.8). Genes: CTA1_2247 (A0A4U6XNU3)
  [[Fe-S] cluster scaffold protein carrying a second [4Fe-4S](2+) cluster] + N(6)-octanoyl-L-lysyl-[protein] + 2 oxidized [2Fe-2S]-[ferredoxin] + 2 S-adenosyl-L-methionine + 4 H(+) = [[Fe-S] cluster scaffold protein] + N(6)-[(R)-dihydrolipoyl]-L-lysyl-[protein] + 4 Fe(3+) + 2 hydrogen sulfide + 2 5'-deoxyadenosine + 2 L-methionine + 2 reduced [2Fe-2S]-[ferredoxin] [RHEA:16585]
